Organism: Mycetocola lacteus. Proteins placed by automatic annotation (unreviewed entries).

Sub-pathway: L-seryl-tRNA(Sec) from L-serine and tRNA(Sec)
Step 1 of 1: serine--tRNA ligase (EC 6.1.1.11). Genes: serS (D9V34_16395, A0A3L7AFZ5)
  tRNA(Sec) + L-serine + ATP = L-seryl-tRNA(Sec) + AMP + diphosphate + H(+) [RHEA:42580]
  tRNA(Ser) + L-serine + ATP = L-seryl-tRNA(Ser) + AMP + diphosphate + H(+) [RHEA:12292]

Pathway: selenocysteinyl-tRNA(Sec) biosynthesis (aminoacyl-trna biosynthesis) in Mycetocola lacteus.
